Lelliottia_amnigena_S31_bc31_testmultiplegenomes (TheMEMOLab/SalmonMicrobialGenomeAtlas_SMGA): Ascorbate and aldarate metabolism
Organism: Lelliottia amnigena
5 reactions and 9 genes.
The model file names no subsystems; reactions are grouped by the subsystem or pathway that their identifiers have in BiGG, VMH, KEGG or MetaCyc, so a group may be only a fragment of its pathway.

reaction | equation | compartment | EC | gene rule | PMID
D Glucarate hydro lyase | D-Glucarate => H2O + 5-Dehydro-4-deoxy-D-glucarate | cytosol | 4.2.1.40 | Lelliottia_amnigena_S31_bc31__testmultiplegenomes.RAST.CDS.3682 or Lelliottia_amnigena_S31_bc31__testmultiplegenomes.RAST.CDS.3683 or Lelliottia_amnigena_S31_bc31__testmultiplegenomes.RAST.CDS.3684 | -
5 Dehydro 4 deoxy D glucarate tartronate semialdehyde lyase | 5-Dehydro-4-deoxy-D-glucarate <=> Pyruvate + 2-Hydroxy-3-oxopropanoate | cytosol | 4.1.2.20 | Lelliottia_amnigena_S31_bc31__testmultiplegenomes.RAST.CDS.3170 | -
R03277 | Pyruvate + 2-Hydroxy-3-oxopropanoate <=> 2dh3dglc | cytosol | 4.1.2.20 | Lelliottia_amnigena_S31_bc31__testmultiplegenomes.RAST.CDS.3170 | -
galactarate hydro lyase 5 dehydro 4 deoxy D glucarate forming | D Galactarate => H2O + 5-Dehydro-4-deoxy-D-glucarate | cytosol | 4.2.1.42 | Lelliottia_amnigena_S31_bc31__testmultiplegenomes.RAST.CDS.3166 or Lelliottia_amnigena_S31_bc31__testmultiplegenomes.RAST.CDS.3165 or Lelliottia_amnigena_S31_bc31__testmultiplegenomes.RAST.CDS.3164 or Lelliottia_amnigena_S31_bc31__testmultiplegenomes.RAST.CDS.3163 or Lelliottia_amnigena_S31_bc31__testmultiplegenomes.RAST.CDS.3167 | -
D glucarate hydro lyase | D-Glucarate => H2O + 2dh3dglc | cytosol | 4.2.1.40 | Lelliottia_amnigena_S31_bc31__testmultiplegenomes.RAST.CDS.3682 or Lelliottia_amnigena_S31_bc31__testmultiplegenomes.RAST.CDS.3683 or Lelliottia_amnigena_S31_bc31__testmultiplegenomes.RAST.CDS.3684 | -

Genes: Lelliottia_amnigena_S31_bc31__testmultiplegenomes.RAST.CDS.3682, Lelliottia_amnigena_S31_bc31__testmultiplegenomes.RAST.CDS.3683, Lelliottia_amnigena_S31_bc31__testmultiplegenomes.RAST.CDS.3684, Lelliottia_amnigena_S31_bc31__testmultiplegenomes.RAST.CDS.3170, Lelliottia_amnigena_S31_bc31__testmultiplegenomes.RAST.CDS.3166, Lelliottia_amnigena_S31_bc31__testmultiplegenomes.RAST.CDS.3165, Lelliottia_amnigena_S31_bc31__testmultiplegenomes.RAST.CDS.3164, Lelliottia_amnigena_S31_bc31__testmultiplegenomes.RAST.CDS.3163, Lelliottia_amnigena_S31_bc31__testmultiplegenomes.RAST.CDS.3167